MapMan bin: RNA processing > pre-mRNA splicing > spliceosome assembly and disassembly > Intron-Lariat Spliceosome (ILS) complex > helicase component Prp43
Species: Lupinus albus
Database: MapMan bin assignment (PLAZA 5.0)
Identifier: 16.2.7.3.3
Parent bin: RNA processing > pre-mRNA splicing > spliceosome assembly and disassembly > Intron-Lariat Spliceosome (ILS) complex

Genes assigned to this bin (2):
- Lalb_Chr04g0260021
- Lalb_Chr18g0046561
